One subsystem of Gut microbiome atlas model msp_0148c, a genome-scale metabolic model of Veillonella infantium (metagenomic species pangenome msp_0148c): 68 reactions.
The model file names no subsystems; reactions are grouped by the subsystem or pathway that their identifiers have in BiGG, VMH, KEGG or MetaCyc, so a group may be only a fragment of its pathway.

reaction | equation | compartment | EC | gene rule | PMID
ATP phosphohydrolase (protein-secreting) | H2O + ATP → ADP + Phosphate + H+ | cytosol | 3.6.1.3, 3.6.1.5, 3.6.1.8, 3.6.1.15, 3.6.3.1, 3.6.3.2, 3.6.3.3, 3.6.3.4, 3.6.3.5, 3.6.3.6, 3.6.3.7, 3.6.3.8, 3.6.3.9, 3.6.3.10, 3.6.3.11, 3.6.3.12, 3.6.3.14, 3.6.3.15, 3.6.3.16, 3.6.3.17, 3.6.3.18, 3.6.3.19, 3.6.3.20, 3.6.3.21, 3.6.3.22, 3.6.3.23, 3.6.3.24, 3.6.3.25, 3.6.3.26, 3.6.3.27, 3.6.3.28, 3.6.3.29, 3.6.3.30, 3.6.3.31, 3.6.3.32, 3.6.3.33, 3.6.3.34, 3.6.3.35, 3.6.3.36, 3.6.3.37, 3.6.3.38, 3.6.3.39, 3.6.3.40, 3.6.3.41, 3.6.3.42, 3.6.3.43, 3.6.3.44, 3.6.3.46, 3.6.3.47, 3.6.3.48, 3.6.3.49, 3.6.3.50, 3.6.3.51, 3.6.3.52, 3.6.3.53, 3.6.4.1, 3.6.4.2, 3.6.4.3, 3.6.4.4, 3.6.4.5, 3.6.4.6, 3.6.4.7, 3.6.4.8, 3.6.4.9, 3.6.4.10, 3.6.4.11, 3.6.1.- | - | -
ATP:AMP phosphotransferase | ATP + AMP ⇌ 2 ADP | cytosol | 2.7.4.3 | - | -
ATP:carbamate phosphotransferase | ATP + CO2 + NH3 ⇌ ADP + H+ + Carbamoylphosphate | cytosol | 2.7.2.2 | - | -
AMP phosphoribohydrolase | H2O + AMP ⇌ ribose-5-phosphate + Adenine | cytosol | 3.2.2.4 | - | -
AMP:pyrophosphate phosphoribosyltransferase | PRPP + Adenine → PPi + AMP | cytosol | 2.4.2.7, 2.4.2.8 | - | -
Adenosine ribohydrolase | H2O + Adenosine ⇌ D-Ribose + Adenine | cytosol | 3.2.2.1, 3.2.2.7, 3.2.2.8 | - | -
Guanosine ribohydrolase | H2O + Guanosine ⇌ D-Ribose + Guanine | cytosol | 3.2.2.1, 3.2.2.8 | - | -
Inosine ribohydrolase | H2O + Inosine ⇌ D-Ribose + HYXN | cytosol | 3.2.2.1, 3.2.2.2, 3.2.2.8 | - | -
Xanthosine ribohydrolase | H2O + Xanthosine ⇌ D-Ribose + XAN | cytosol | 3.2.2.1, 3.2.2.8 | - | -
Xanthine:NAD+ oxidoreductase | H2O + NAD + HYXN ⇌ NADH + H+ + XAN | cytosol | 1.17.1.4, 1.1.1.204 | - | -
xanthine:NAD+ oxidoreductase | H2O + NAD + XAN → NADH + H+ + Urate | cytosol | 1.17.1.4, 1.1.1.204 | - | -
XMP:pyrophosphate phosphoribosyltransferase | PRPP + XAN → PPi + XMP | cytosol | 2.4.2.22, 2.4.2.8 | - | -
IMP:NAD+ oxidoreductase | H2O + NAD + IMP ⇌ NADH + H+ + XMP | cytosol | 1.1.1.205 | - | -
Xanthosine-5'-phosphate:ammonia ligase (AMP-forming) | ATP + NH3 + XMP ⇌ PPi + AMP + H+ + GMP | cytosol | 6.3.4.1, 6.3.5.2 | - | -
ATP:(d)GMP phosphotransferase | ATP + GMP ⇌ ADP + GDP | cytosol | 2.7.4.8 | - | -
NADH:guanosine-5'-phosphate oxidoreductase(deaminating) | NADPH + 2 H+ + GMP → NADP + NH3 + IMP | cytosol | 1.6.6.8, 1.7.1.7 | - | -
Inosine 5'-monophosphate phosphohydrolase | H2O + IMP → Phosphate + H+ + Inosine | cytosol | 3.1.3.5, 3.1.3.5 | - | -
inosine:orthophosphate ribosyltransferase | Phosphate + H+ + Inosine ⇌ HYXN + Ribose 1-phosphate | cytosol | 2.4.2.1, 2.4.2.15 | - | -
IMP:pyrophosphate phosphoribosyltransferase | PRPP + HYXN → PPi + IMP | cytosol | 2.4.2.8 | - | -
IMP 1,2-hydrolase (decyclizing) | H2O + IMP ⇌ FAICAR | cytosol | 3.5.4.10 | - | -
IMP:L-aspartate ligase (GDP-forming) | GTP + L-Aspartate + IMP ⇌ Phosphate + GDP + 2 H+ + Adenylosuccinate | cytosol | 6.3.4.4 | - | -
N6-(1,2-Dicarboxyethyl)AMP AMP-lyase | Adenylosuccinate ⇌ AMP + Fumarate | cytosol | 4.3.2.2 | - | -
1-(5'-Phosphoribosyl)-5-amino-4-(N-succinocarboxamide)-imidazole | SAICAR ⇌ Fumarate + AICAR | cytosol | 4.3.2.2 | - | -
10-Formyltetrahydrofolate:5'-phosphoribosyl-5-amino-4- | 10-Formyltetrahydrofolate + AICAR → Tetrahydrofolate + FAICAR | cytosol | 2.1.2.3 | - | -
Deoxyinosine:orthophosphate ribosyltransferase | Phosphate + H+ + Deoxyinosine ⇌ HYXN + deoxyribose-1-phosphate | cytosol | 2.4.2.1, 2.4.2.4 | - | -
Deoxyguanosine:orthophosphate ribosyltransferase | Phosphate + H+ + Deoxyguanosine ⇌ Guanine + deoxyribose-1-phosphate | cytosol | 2.4.2.1, 2.4.2.4 | - | -
GMP:pyrophosphate phosphoribosyltransferase | PRPP + Guanine → PPi + GMP | cytosol | 2.4.2.7, 2.4.2.8, 2.4.2.22 | - | -
Guanosine 5'-monophosphate phosphohydrolase | H2O + GMP → Phosphate + H+ + Guanosine | cytosol | 3.1.3.5, 3.1.3.5 | - | -
guanosine:orthophosphate ribosyltransferase | Phosphate + H+ + Guanosine ⇌ Guanine + Ribose 1-phosphate | cytosol | 2.4.2.1, 2.4.2.15 | - | -
Guanine aminohydrolase | H2O + H+ + Guanine → NH3 + XAN | cytosol | 3.5.4.3 | - | -
Xanthosine:orthophosphate ribosyltransferase | Phosphate + H+ + Xanthosine ⇌ XAN + Ribose 1-phosphate | cytosol | 2.4.2.1 | - | -
Adenosine:orthophosphate ribosyltransferase | Phosphate + H+ + Adenosine ⇌ Adenine + Ribose 1-phosphate | cytosol | 2.4.2.1 | - | -
Deoxyadenosine:orthophosphate ribosyltransferase | Phosphate + H+ + Deoxyadenosine ⇌ Adenine + deoxyribose-1-phosphate | cytosol | 2.4.2.1, 2.4.2.4 | - | -
Xanthosine-5'-phosphate:L-glutamine amido-ligase (AMP-forming) | H2O + ATP + L-Glutamine + XMP → PPi + AMP + L-Glutamate + H+ + GMP | cytosol | 6.3.5.2 | - | -
Xanthosine 5'-phosphate phosphohydrolase | H2O + XMP → Phosphate + H+ + Xanthosine | cytosol | 3.1.3.5, 3.1.3.5 | - | -
Adenosine 5'-monophosphate phosphohydrolase | H2O + AMP → Phosphate + H+ + Adenosine | cytosol | 3.1.3.5, 3.1.3.5 | - | -
ATP:nucleoside-diphosphate phosphatransferase | ATP + GDP ⇌ ADP + GTP | cytosol | 2.7.4.6 | - | -
ATP:nucleoside-diphosphate phosphatransferase | ATP + NDP ⇌ ADP + NTP | cytosol | 2.7.4.6 | - | -
Guanosine 5'-triphosphate pyrophosphohydrolase | H2O + GTP → PPi + GMP | cytosol | 3.6.1.8, 3.6.1.19 | - | -
ATP:GTP 3'-pyrophosphotransferase | ATP + GTP → AMP + Guanosine 5'-triphosphate,3'-diphosphate | cytosol | 2.7.6.5 | - | -
Guanosine 3'-diphosphate 5'-triphosphate 5'-phosphohydrolase | H2O + Guanosine 5'-triphosphate,3'-diphosphate → Phosphate + H+ + Guanosine 3',5'-bis(diphosphate) | cytosol | 3.6.1.11, 3.6.1.40 | - | -
GTP:pyruvate O2-phosphotransferase | GDP + Phosphoenolpyruvate → Pyruvate + GTP | cytosol | 2.7.1.40 | - | -
ATP:nucleoside-diphosphate phosphatransferase | ATP + IDP ⇌ ADP + ITP | cytosol | 2.7.4.6 | - | -
Inosine 5'-triphosphate pyrophosphohydrolase | H2O + ITP → PPi + IMP | cytosol | 3.6.1.8, 3.6.1.19 | - | -
ADPribose ribophosphohydrolase | H2O + ADPribose → AMP + ribose-5-phosphate | cytosol | 3.6.1.13 | - | -
5-Phosphoribosylamine:pyrophosphate phosphoribosyltransferase | H2O + L-Glutamine + PRPP → PPi + L-Glutamate + 5-Phosphoribosylamine | cytosol | 2.4.2.14 | - | -
5-Phospho-D-ribosylamine:glycine ligase (ADP-forming) | ATP + Glycine + 5-Phosphoribosylamine → ADP + Phosphate + H+ + GAR | cytosol | 6.3.4.13 | - | -
10-Formyltetrahydrofolate:5'-phosphoribosylglycinamide | 10-Formyltetrahydrofolate + GAR → H+ + Tetrahydrofolate + N-Formyl-GAR | cytosol | 2.1.2.2 | - | -
5'-Phosphoribosylformylglycinamide:L-glutamine amido-ligase | H2O + ATP + L-Glutamine + N-Formyl-GAR → ADP + Phosphate + L-Glutamate + H+ + 5'-Phosphoribosylformylglycinamidine | cytosol | 6.3.5.3 | - | -
2-(Formamido)-N1-(5-phosphoribosyl)acetamidine cyclo-ligase | ATP + 5'-Phosphoribosylformylglycinamidine ⇌ ADP + Phosphate + H+ + AIR | cytosol | 6.3.3.1 | - | -
allantoate amidinohydrolase (decarboxylating) | H2O + 2 H+ + Allantoate → CO2 + NH3 + Ureidoglycine | cytosol | 3.5.3.9 | - | -
XTP pyrophosphohydrolase | H2O + XTP → PPi + XMP | cytosol | 3.6.1.19 | - | -
ATP:nucleoside-diphosphate phosphatransferase | ATP + dIDP ⇌ ADP + dITP | cytosol | 2.7.4.6 | - | -
2'-Deoxyinosine-5'-triphosphate pyrophosphohydrolase | H2O + dITP → PPi + dIMP | cytosol | 3.6.1.19 | - | -
2',3'-Cyclic AMP 3'-nucleotidohydrolase | H2O + 2',3'-Cyclic AMP → 3'-AMP | cytosol | 3.1.4.16 | - | -
3'-Adenosine monophosphate phosphohydrolase | H2O + 3'-AMP → Phosphate + H+ + Adenosine | cytosol | 3.1.3.6 | - | -
1-(5-Phosphoribosyl)-5-amino-4-carboxyimidazole:L-aspartate ligase | ATP + L-Aspartate + 5'-Phosphoribosyl-4-carboxy-5-aminoimidazole → ADP + Phosphate + 2 H+ + SAICAR | cytosol | 6.3.2.6 | - | -
2',3'-Cyclic GMP 3'-nucleotidohydrolase | H2O + 2',3'-Cyclic GMP → Gp | cytosol | 3.1.4.16 | - | -
Guanosine 3'-phosphate phosphohydrolase | H2O + Gp → Phosphate + H+ + Guanosine | cytosol | 3.1.3.6 | - | -
5-carboxyamino-1-(5-phospho-D-ribosyl)imidazole carboxymutase | 5'-Phosphoribosyl-4-carboxy-5-aminoimidazole → H+ + 5-phosphoribosyl-5-carboxyaminoimidazole | cytosol | 5.4.99.18 | - | -
Ribonucleotide reductase: GDP | GDP + trdrd → H2O + dGDP + trdox | cytosol | 1.17.4.1 | - | -
ATP:nucleoside-diphosphate phosphatransferase | ATP + dGDP ⇌ ADP + dGTP | cytosol | 2.7.4.6 | - | -
2'-Deoxyguanosine 5'-triphosphate pyrophosphohydrolase | H2O + dGTP → PPi + dGMP | cytosol | 3.6.1.19 | - | -
2'-Deoxyguanosine 5'-monophosphate phosphohydrolase | H2O + dGMP → Phosphate + H+ + Deoxyguanosine | cytosol | 3.1.3.5, 3.1.3.5 | - | -
dGTP triphosphohydrolase | H+ + Deoxyguanosine + Triphosphate → H2O + dGTP | cytosol | 3.1.5.1 | - | -
ATP:(d)GMP phosphotransferase | ATP + dGMP ⇌ ADP + dGDP | cytosol | 2.7.4.12, 2.7.4.8 | - | -
dATP:pyruvate O2-phosphotransferase | Phosphoenolpyruvate + dGDP → Pyruvate + dGTP | cytosol | 2.7.1.40 | - | -
Ribonucleotide reductase: GTP | GTP + trdrd → H2O + dGTP + trdox | cytosol | 1.17.4.2 | - | -

Subsystem: Purine metabolism